Organism: Actinidia chinensis
Source: MapMan bin assignment (PLAZA 5.0)

Genes assigned to this bin (3):
- Actinidia24597
- Actinidia08033
- Actinidia08960

MapMan bin: Protein homeostasis > autophagy > phagophore expansion > ATG8-binding cargo receptor activities > cargo receptor protein (NBR1)
Identifier: 19.3.3.1.2
Parent bin: Protein homeostasis > autophagy > phagophore expansion > ATG8-binding cargo receptor activities
